XMP biosynthesis via de novo pathway in Pedobacter kyungheensis

Class: Purine metabolism. Proteins placed by automatic annotation (unreviewed entries).

Sub-pathway: XMP from IMP
Step 1 of 1: IMP dehydrogenase (EC 1.1.1.205). Genes: guaB (OC25_11705, A0A0C1FPR9)
  IMP + NAD(+) + H2O = XMP + NADH + H(+) [RHEA:11708]
